MapMan bin: Cell cycle organisation > mitosis and meiosis > sister chromatid separation > cohesin dissociation > centromeric cohesion protection factor (SGO)
Species: Coffea canephora
Database: MapMan bin assignment (PLAZA 5.0)
Identifier: 13.3.4.4.2
Parent bin: Cell cycle organisation > mitosis and meiosis > sister chromatid separation > cohesin dissociation

Genes assigned to this bin (3):
- Cc02_g10720
- Cc01_g10360
- Cc00_g33070
